Murein Recycling in Hydrogenophaga intermedia S1
Subsystem of EMBL GEMs Hydrogenophaga intermedia S1, a genome-scale metabolic model of Hydrogenophaga intermedia S1. It holds 31 reactions and 19 genes.
The model file names no subsystems; reactions are grouped by the subsystem or pathway that their identifiers have in BiGG, VMH, KEGG or MetaCyc, so a group may be only a fragment of its pathway.

reaction | equation | compartment | EC | gene rule | PMID
MDDEP3pp: Murein D,D-endopeptidase (murein5px4p) (periplasm) | H2O + Two disacharide linked murein units, pentapeptide crosslinked tetrapeptide (A2pm->D-ala) (middle of chain) → Two linked disacharide pentapeptide and tetrapeptide murein units (uncrosslinked, middle of chain) | periplasm | - | WP_009516312.1 or WP_009519617.1 | -
MDDEP4pp: Murein D,D-endopeptidase (murein4px4px4p) (periplasm) | H2O + Three disacharide linked murein units (tetrapeptide crosslinked tetrapeptide (A2pm->D-ala) & tetrapeptide corsslinked tetrapeptide (A2pm->D-ala)) (middle of chain) → Three disacharide linked murein units (tetrapeptide crosslinked tetrapeptide (A2pm->D-ala), one uncrosslinked tetrapaptide) (middle of chain) | periplasm | - | WP_009516312.1 or WP_009519617.1 | -
MLTGY4pp: Murein lytic transglycosylase (murein4px4p4p) (periplasm) | Three disacharide linked murein units (tetrapeptide crosslinked tetrapeptide (A2pm->D-ala), one uncrosslinked tetrapaptide) (middle of chain) → N-Acetyl-D-glucosamine(anhydrous)N-Acetylmuramyl-tetrapeptide + Two disacharide linked murein units, tetrapeptide corsslinked tetrapeptide (A2pm->D-ala) (middle of chain) | periplasm | - | WP_009516329.1 or WP_009516727.1 or WP_009517720.1 or WP_051756158.1 or WP_081921966.1 | -
AGM4PApp: N-Acetyl-D-glucosamine(anhydrous)N-Acetylmuramyl-tetrapeptide amidase (periplasm) | N-Acetyl-D-glucosamine(anhydrous)N-Acetylmuramyl-tetrapeptide + H2O → L-alanine-D-glutamate-meso-2,6-diaminoheptanedioate-D-alanine + N-Acetyl-D-glucosamine(anhydrous)N-Acetylmuramic acid | periplasm | - | WP_009515337.1 | -
4PEPTabcpp: Tetrapeptide (LalaDgluMdapDala) transport via ABC system (periplasm) | ATP [cytosol] + H2O [cytosol] + L-alanine-D-glutamate-meso-2,6-diaminoheptanedioate-D-alanine [periplasm] → L-alanine-D-glutamate-meso-2,6-diaminoheptanedioate-D-alanine [cytosol] + ADP [cytosol] + H+ [cytosol] + Phosphate [cytosol] | several | - | - | -
4PCP: Tetrapeptide L,D-carboxypeptidase | L-alanine-D-glutamate-meso-2,6-diaminoheptanedioate-D-alanine + H2O → L-alanine-D-glutamate-meso-2,6-diaminoheptanedioate + D-Alanine | cytosol | - | WP_009517429.1 | -
UM3PL: UDP-N-acetylmuramate:L-alanyl-gamma-D-glutamyl-meso-diaminopimelate ligase | L-alanine-D-glutamate-meso-2,6-diaminoheptanedioate + ATP + UDP-N-acetylmuramate → ADP + H+ + Phosphate + UDP-N-acetylmuramoyl-L-alanyl-D-gamma-glutamyl-meso-2,6-diaminopimelate | cytosol | - | WP_009516561.1 | -
UM4PL: UDP-N-acetylmuramate:L-alanyl-gamma-D-glutamyl-meso-diaminopimelate-D-alanine ligase | L-alanine-D-glutamate-meso-2,6-diaminoheptanedioate-D-alanine + ATP + UDP-N-acetylmuramate → ADP + H+ + Phosphate + UDP-N-acetylmuramoyl-L-alanyl-D-gamma-glutamyl-meso-2,6-diaminopimelate-D-alanine | cytosol | - | WP_009516561.1 | -
UM4PCP: UDP-N-acetylmuramoyl-L-alanyl-D-gamma-glutamyl-meso-2,6-diaminopimelate-D-alanine L,D-carboxypeptidase | H2O + UDP-N-acetylmuramoyl-L-alanyl-D-gamma-glutamyl-meso-2,6-diaminopimelate-D-alanine → D-Alanine + UDP-N-acetylmuramoyl-L-alanyl-D-gamma-glutamyl-meso-2,6-diaminopimelate | cytosol | - | WP_009517429.1 | -
AGMt2pp: GlcNAc-anhMurNAc transport in via proton symport (periplasm) | N-Acetyl-D-glucosamine(anhydrous)N-Acetylmuramic acid [periplasm] + H+ [periplasm] → N-Acetyl-D-glucosamine(anhydrous)N-Acetylmuramic acid [cytosol] + H+ [cytosol] | several | - | WP_009519381.1 | -
AGMH: N-Acetyl-D-glucosamine(anhydrous)N-Acetylmuramyl beta -1,4-N-acetylglucosaminidase | N-Acetyl-D-glucosamine(anhydrous)N-Acetylmuramic acid + H2O → N-Acetyl-D-glucosamine + 1,6-anhydrous-N-Acetylmuramate | cytosol | - | WP_009518826.1 | -
ACGAMK: N-acetylglucosamine kinase | N-Acetyl-D-glucosamine + ATP → N-Acetyl-D-glucosamine 6-phosphate + ADP + H+ | cytosol | 2.7.1.59 | - | -
ANHMK: 1,6-anhydrous-N-Acetylmuramate kinase | 1,6-anhydrous-N-Acetylmuramate + ATP + H2O → N-acetylmuramate 6-phosphate + ADP + H+ | cytosol | - | - | -
AGM4Pt2pp: GlcNAc-anhMurNAc tetrapeptide transport in via proton symport (periplasm) | N-Acetyl-D-glucosamine(anhydrous)N-Acetylmuramyl-tetrapeptide [periplasm] + H+ [periplasm] → N-Acetyl-D-glucosamine(anhydrous)N-Acetylmuramyl-tetrapeptide [cytosol] + H+ [cytosol] | several | - | WP_009519381.1 | -
AGM4PA: N-Acetyl-D-glucosamine(anhydrous)N-Acetylmuramyl-tetrapeptide amidase | N-Acetyl-D-glucosamine(anhydrous)N-Acetylmuramyl-tetrapeptide + H2O → L-alanine-D-glutamate-meso-2,6-diaminoheptanedioate-D-alanine + N-Acetyl-D-glucosamine(anhydrous)N-Acetylmuramic acid | cytosol | - | WP_009516573.1 | -
AGM4PCP: N-Acetyl-D-glucosamine(anhydrous)N-Acetylmuramyl-tetrapeptide L,D-carboxypeptidase | N-Acetyl-D-glucosamine(anhydrous)N-Acetylmuramyl-tetrapeptide + H2O → D-Alanine + N-Acetyl-D-glucosamine(anhydrous)N-Acetylmuramyl-tripeptide | cytosol | - | WP_009517429.1 | -
AGM3PA: N-Acetyl-D-glucosamine(anhydrous)N-Acetylmuramyl-tripeptide amidase | N-Acetyl-D-glucosamine(anhydrous)N-Acetylmuramyl-tripeptide + H2O → L-alanine-D-glutamate-meso-2,6-diaminoheptanedioate + N-Acetyl-D-glucosamine(anhydrous)N-Acetylmuramic acid | cytosol | - | WP_009516573.1 | -
AGM3PH: N-Acetyl-D-glucosamine(anhydrous)N-Acetylmuramyl-tripeptide beta -1,4-N-acetylglucosaminidase | N-Acetyl-D-glucosamine(anhydrous)N-Acetylmuramyl-tripeptide + H2O → N-Acetyl-D-glucosamine + 1,6-anhydrous-N-Acetylmuramyl-tripeptide | cytosol | - | WP_009518826.1 | -
AM3PA: Anhydrous-N-Acetylmuramyl-tripeptide amidase | 1,6-anhydrous-N-Acetylmuramyl-tripeptide + H2O → L-alanine-D-glutamate-meso-2,6-diaminoheptanedioate + 1,6-anhydrous-N-Acetylmuramate | cytosol | - | WP_009516573.1 | -
AGM4PH: N-Acetyl-D-glucosamine(anhydrous)N-Acetylmuramyl-tetrapeptide beta -1,4-N-acetylglucosaminidase | N-Acetyl-D-glucosamine(anhydrous)N-Acetylmuramyl-tetrapeptide + H2O → N-Acetyl-D-glucosamine + 1,6-anhydrous-N-Acetylmuramyl-tetrapeptide | cytosol | - | WP_009518826.1 | -
AM4PA: Anhydrous-N-Acetylmuramyl-tetrapeptide amidase | 1,6-anhydrous-N-Acetylmuramyl-tetrapeptide + H2O → L-alanine-D-glutamate-meso-2,6-diaminoheptanedioate-D-alanine + 1,6-anhydrous-N-Acetylmuramate | cytosol | - | WP_009516573.1 | -
AM4PCP: Anhydrous-N-Acetylmuramyl-tetrapeptide L,D-carboxypeptidase | 1,6-anhydrous-N-Acetylmuramyl-tetrapeptide + H2O → D-Alanine + 1,6-anhydrous-N-Acetylmuramyl-tripeptide | cytosol | - | WP_009517429.1 | -
MDDEP1pp: Murein D,D-endopeptidase (murein4px4p) (periplasm) | H2O + Two disacharide linked murein units, tetrapeptide corsslinked tetrapeptide (A2pm->D-ala) (middle of chain) → Two linked disacharide tetrapeptide murein units (uncrosslinked, middle of chain) | periplasm | - | WP_009516312.1 or WP_009519617.1 | -
MLTGY1pp: Murein lytic transglycosylase (murein4p4p) (periplasm) | Two linked disacharide tetrapeptide murein units (uncrosslinked, middle of chain) → 2 N-Acetyl-D-glucosamine(anhydrous)N-Acetylmuramyl-tetrapeptide | periplasm | - | WP_009516329.1 or WP_009516727.1 or WP_009517720.1 or WP_051756158.1 or WP_081921966.1 | -
MLDEP1pp: Murein L,D-endopeptidase (murein3px3p) (periplasm) | H2O + Two disacharide linked murein units, tripeptide crosslinked tripeptide (A2pm->A2pm) (middle of chain) → Two linked disacharide tripeptide murein units (uncrosslinked, middle of chain) | periplasm | - | WP_009518779.1 or WP_009519576.1 or WP_009519895.1 or WP_035622404.1 or WP_081921861.1 or WP_081921867.1 | -
MLTGY3pp: Murein lytic transglycosylase (murein3p3p) (periplasm) | Two linked disacharide tripeptide murein units (uncrosslinked, middle of chain) → 2 N-Acetyl-D-glucosamine(anhydrous)N-Acetylmuramyl-tripeptide | periplasm | - | WP_009516329.1 or WP_009516727.1 or WP_009517720.1 or WP_051756158.1 or WP_081921966.1 | -
AGM3PApp: N-Acetyl-D-glucosamine(anhydrous)N-Acetylmuramyl-tripeptide amidase (periplasm) | N-Acetyl-D-glucosamine(anhydrous)N-Acetylmuramyl-tripeptide + H2O → L-alanine-D-glutamate-meso-2,6-diaminoheptanedioate + N-Acetyl-D-glucosamine(anhydrous)N-Acetylmuramic acid | periplasm | - | WP_009515337.1 | -
3PEPTabcpp: Tripeptide (LalaDgluMdap) transport via ABC system (periplasm) | ATP [cytosol] + H2O [cytosol] + L-alanine-D-glutamate-meso-2,6-diaminoheptanedioate [periplasm] → L-alanine-D-glutamate-meso-2,6-diaminoheptanedioate [cytosol] + ADP [cytosol] + H+ [cytosol] + Phosphate [cytosol] | several | - | - | -
AGM3Pt2pp: GlcNAc-anhMurNAc tripeptide transport in via proton symport (periplasm) | N-Acetyl-D-glucosamine(anhydrous)N-Acetylmuramyl-tripeptide [periplasm] + H+ [periplasm] → N-Acetyl-D-glucosamine(anhydrous)N-Acetylmuramyl-tripeptide [cytosol] + H+ [cytosol] | several | - | WP_009519381.1 | -
MLDEP2pp: Murein L,D-endopeptidase (murein5px3p) (periplasm) | H2O + Two disacharide linked murein units, pentapeptide corsslinked tripeptide (A2pm->A2pm) (middle of chain) → Two linked disacharide pentapeptide and tripeptide murein units (uncrosslinked, middle of chain) | periplasm | - | WP_009518779.1 or WP_009519576.1 or WP_009519895.1 or WP_035622404.1 or WP_081921861.1 or WP_081921867.1 | -
MLTGY2pp: Murein lytic transglycosylase (murein4p3p) (periplasm) | Two linked disacharide tetrapeptide and tripeptide murein units (uncrosslinked, middle of chain) → N-Acetyl-D-glucosamine(anhydrous)N-Acetylmuramyl-tripeptide + N-Acetyl-D-glucosamine(anhydrous)N-Acetylmuramyl-tetrapeptide | periplasm | - | WP_009516329.1 or WP_009516727.1 or WP_009517720.1 or WP_051756158.1 or WP_081921966.1 | -